IMP biosynthesis via salvage pathway in Thalassoglobus polymorphus

Class: Purine metabolism. Proteins placed by automatic annotation (unreviewed entries).

Sub-pathway: IMP from hypoxanthine
Step 1 of 1: hypoxanthine phosphoribosyltransferase (EC 2.4.2.8). Genes: hpt (Mal48_08210, A0A517QIZ7)
  IMP + diphosphate = hypoxanthine + 5-phospho-alpha-D-ribose 1-diphosphate [RHEA:17973]
  GMP + diphosphate = guanine + 5-phospho-alpha-D-ribose 1-diphosphate [RHEA:25424]
